CDP-diacylglycerol biosynthesis in Marinobacter nitratireducens

Class: Phospholipid metabolism. Proteins placed by automatic annotation (unreviewed entries).

Sub-pathway: CDP-diacylglycerol from sn-glycerol 3-phosphate
Step 1 of 3: glycerol-3-phosphate 1-O-acyltransferase (EC 2.3.1.15). Genes: plsB (D777_02201, A0A072N270)
  sn-glycerol 3-phosphate + an acyl-CoA = a 1-acyl-sn-glycero-3-phosphate + CoA [RHEA:15325]
Step 2 of 3: 1-acylglycerol-3-phosphate O-acyltransferase (EC 2.3.1.51). Genes: D777_02873 (A0A072N074)
  a 1-acyl-sn-glycero-3-phosphate + an acyl-CoA = a 1,2-diacyl-sn-glycero-3-phosphate + CoA [RHEA:19709]
Step 3 of 3: phosphatidate cytidylyltransferase (EC 2.7.7.41). Genes: D777_00523 (A0A072N615)
  a 1,2-diacyl-sn-glycero-3-phosphate + CTP + H(+) = a CDP-1,2-diacyl-sn-glycerol + diphosphate [RHEA:16229]
